Organism: Fragaria vesca
Source: MapMan bin assignment (PLAZA 5.0)

Genes assigned to this bin (1):
- FvH4_3g39950

MapMan bin: Protein biosynthesis > mRNA quality control > NGD No-Go Decay > Ribosome-associated Quality Control (RQC) complex > E3 ubiquitin ligase component LTN1
Identifier: 17.3.3.2.1
Parent bin: Protein biosynthesis > mRNA quality control > NGD No-Go Decay > Ribosome-associated Quality Control (RQC) complex
